# Nicotinate and nicotinamide metabolism - Corynebacterium minutissimum
KEGG pathway cmin00760
Organism: Corynebacterium minutissimum (Prokaryotes > Bacteria > Actinomycetota > Corynebacterium)
Derived from the reference map by orthology, which does not show that the pathway is active here.
Class: Metabolism > Metabolism of cofactors and vitamins

Reactions
- Nicotinate D-ribonucleotide <=> Deamino-NAD+. ATP + Nicotinate D-ribonucleotide <=> Diphosphate + Deamino-NAD+ (R03005, EC 2.7.7.18). Catalysed by nicotinate-nucleotide adenylyltransferase: nadD (NCTC10288_00583).
- Deamino-NAD+ => NAD+. ATP + Deamino-NAD+ + Ammonia <=> AMP + Diphosphate + NAD+ (R00189, EC 6.3.1.5). Catalysed by NAD+ synthase: nadE (NCTC10288_00450).
- Succinate semialdehyde => Succinate. Succinate semialdehyde + NAD+ + H2O <=> Succinate + NADH + H+ (R00713, EC 1.2.1.16). Catalysed by succinate-semialdehyde dehydrogenase / glutarate-semialdehyde dehydrogenase: gabD2_1 (NCTC10288_00054), gabD2_2 (NCTC10288_01589), gabD1 (NCTC10288_01885), gabD (NCTC10288_01890).
- Succinate semialdehyde => Succinate. Succinate semialdehyde + NADP+ + H2O <=> Succinate + NADPH + H+ (R00714, EC 1.2.1.16, 1.2.1.79). Catalysed by succinate-semialdehyde dehydrogenase / glutarate-semialdehyde dehydrogenase: gabD2_1, gabD2_2, gabD1, gabD.
- Nicotinate D-ribonucleotide <=> Nicotinate. Nicotinate D-ribonucleotide + Diphosphate + ADP + Orthophosphate <=> Nicotinate + 5-Phospho-alpha-D-ribose 1-diphosphate + ATP + H2O + H+ (R01724, EC 6.3.4.21). Catalysed by nicotinate phosphoribosyltransferase: pncB2 (NCTC10288_00463).
- Nicotinate D-ribonucleotide => Nicotinate D-ribonucleoside. Nicotinate D-ribonucleotide + H2O <=> Nicotinate D-ribonucleoside + Orthophosphate (R03346, EC 3.1.3.5). Catalysed by 5'-nucleotidase: yhcR (NCTC10288_01098); 5'-nucleotidase: nagD (NCTC10288_00729).
- Deamino-NAD+ => Nicotinate D-ribonucleotide. Deamino-NAD+ + H2O <=> AMP + Nicotinate D-ribonucleotide (R03004, EC 3.6.1.22). Catalysed by NAD+ diphosphatase: nudC (NCTC10288_01831).
- Nicotinamide => Nicotinate. Nicotinamide + H2O <=> Nicotinate + Ammonia (R01268, EC 3.5.1.19). Catalysed by nicotinamidase/pyrazinamidase: pncA (NCTC10288_00772).
- NAD+ => Nicotinamide D-ribonucleotide. NAD+ + H2O <=> AMP + Nicotinamide D-ribonucleotide (R00103, EC 3.6.1.22). Catalysed by NAD+ diphosphatase: nudC.
- Nicotinamide D-ribonucleotide <=> NAD+. ATP + Nicotinamide D-ribonucleotide <=> Diphosphate + NAD+ (R00137, EC 2.7.7.18). Catalysed by nicotinate-nucleotide adenylyltransferase: nadD.
- NAD+ => NADP+. ATP + NAD+ <=> ADP + NADP+ (R00104, EC 2.7.1.23). Catalysed by NAD+ kinase: ppnK (NCTC10288_01186).
- NAD+ => Nicotinamide. NAD+ + Histone N6-acetyl-L-lysine + H2O <=> Nicotinamide + Histone-L-lysine + O-Acetyl-ADP-ribose + H+ (R10633, EC 2.3.1.286). Catalysed by NAD-dependent protein deacetylase/lipoamidase: cobB_1 (NCTC10288_02428).
- NAD+ => Nicotinamide. NAD+ + Protein N6-acetyl-L-lysine + H2O <=> Nicotinamide + Protein lysine + O-Acetyl-ADP-ribose + H+ (R10634, EC 2.3.1.286). Catalysed by NAD-dependent protein deacetylase/lipoamidase: cobB_1.
- Nicotinamide D-ribonucleotide => Nicotinate D-ribonucleotide. Nicotinamide D-ribonucleotide + H2O <=> Nicotinate D-ribonucleotide + Ammonia (R02322, EC 3.5.1.42). Catalysed by nicotinamide-nucleotide amidase: cinA (NCTC10288_00972).
- Nicotinamide D-ribonucleotide => Nicotinamide-beta-riboside. Nicotinamide D-ribonucleotide + H2O <=> Nicotinamide-beta-riboside + Orthophosphate (R02323, EC 3.1.3.5). Catalysed by 5'-nucleotidase: yhcR; 5'-nucleotidase: nagD.
